KDO(2)-lipid A biosynthesis in Thioalkalivibrio halophilus

Class: Glycolipid biosynthesis. Proteins placed by automatic annotation (unreviewed entries).

Other members. Genes: acpP (B1A74_03670, A0A1V3A1J1)
